Pathway: Citrate cycle (TCA cycle) - Sulfurospirillum barnesii
KEGG pathway sba00020
Organism: Sulfurospirillum barnesii (Prokaryotes > Bacteria > Campylobacterota > Sulfurospirillum)
Projected from a reference pathway through KEGG orthologs, so not all of it need apply to this organism.
Class: Metabolism > Carbohydrate metabolism

The citrate cycle (TCA cycle, Krebs cycle) is an important aerobic pathway for the final steps of the oxidation of carbohydrates and fatty acids. The cycle starts with acetyl-CoA, the activated form of acetate, derived from glycolysis and pyruvate oxidation for carbohydrates and from beta oxidation of fatty acids. The two-carbon acetyl group in acetyl-CoA is transferred to the four-carbon compound of oxaloacetate to form the six-carbon compound of citrate. In a series of reactions two carbons in citrate are oxidized to CO2 and the reaction pathway supplies NADH for use in the oxidative phosphorylation and other metabolic processes. The pathway also supplies important precursor metabolites including 2-oxoglutarate. At the end of the cycle the remaining four-carbon part is transformed back to oxaloacetate. According to the genome sequence data, many organisms seem to lack genes for the full cycle, but contain genes for specific segments.

## Citrate cycle, first carbon oxidation, oxaloacetate => 2-oxoglutarate (module M00010, complete in this genome)
Step 1: Oxaloacetate + Acetyl-CoA <=> Citrate. Citrate + CoA <=> Acetyl-CoA + H2O + Oxaloacetate (R00351, EC 2.3.3.1). Catalysed by citrate synthase: Sulba_2470.
Step 2: Citrate <=> Isocitrate. Citrate <=> cis-Aconitate + H2O (R01325, EC 4.2.1.3). Catalysed by aconitate hydratase 2 / 2-methylisocitrate dehydratase: Sulba_1269. Then: Isocitrate <=> cis-Aconitate + H2O (R01900, EC 4.2.1.3). Catalysed by aconitate hydratase 2 / 2-methylisocitrate dehydratase: Sulba_1269. Alternatively: Citrate <=> Isocitrate (R01324, EC 4.2.1.3). Catalysed by aconitate hydratase 2 / 2-methylisocitrate dehydratase: Sulba_1269.
Step 3: Isocitrate => 2-Oxoglutarate. Isocitrate + NADP+ <=> Oxalosuccinate + NADPH + H+ (R01899, EC 1.1.1.42). Catalysed by isocitrate dehydrogenase: Sulba_1163. Then: Oxalosuccinate <=> 2-Oxoglutarate + CO2 (R00268, EC 1.1.1.42). Catalysed by isocitrate dehydrogenase: Sulba_1163. Alternatively: Isocitrate + NADP+ <=> 2-Oxoglutarate + CO2 + NADPH + H+ (R00267, EC 1.1.1.42). Catalysed by isocitrate dehydrogenase: Sulba_1163.

## Citrate cycle (TCA cycle, Krebs cycle) (module M00009, partly present)
Step 1: Acetyl-CoA + Oxaloacetate <=> Citrate. Reaction R00351 (Sulba_2470), as in step 1 of module M00010.
Step 2: Citrate <=> Isocitrate. Reaction R01325 (Sulba_1269), as in step 2 of module M00010. Then: Reaction R01900 (Sulba_1269), as in step 2 of module M00010. Alternatively: Reaction R01324 (Sulba_1269), as in step 2 of module M00010.
Step 3: Isocitrate => 2-Oxoglutarate. Reaction R01899 (Sulba_1163), as in step 3 of module M00010. Then: Reaction R00268 (Sulba_1163), as in step 3 of module M00010. Alternatively: Reaction R00267 (Sulba_1163), as in step 3 of module M00010.
Step 4: 2-Oxoglutarate + Enzyme N6-(lipoyl)lysine => [Dihydrolipoyllysine-residue succinyltransferase] S-succinyldihydrolipoyllysine. Reaction R00621 then R03316 or R01700. No gene is listed for this step.
Step 5: [Dihydrolipoyllysine-residue succinyltransferase] S-succinyldihydrolipoyllysine <=> Succinyl-CoA + Enzyme N6-(dihydrolipoyl)lysine. Reaction R02570. No gene is listed for this step.
Step 6: Enzyme N6-(dihydrolipoyl)lysine <=> Enzyme N6-(lipoyl)lysine. Reaction R07618. No gene is listed for this step.
- Alternative to steps 4-5: 2-Oxoglutarate <=> Succinyl-CoA. 2 Reduced ferredoxin + Succinyl-CoA + CO2 + 2 H+ <=> 2 Oxidized ferredoxin + 2-Oxoglutarate + CoA (R01197, EC 1.2.7.11, 1.2.7.3). Catalysed by 2-oxoglutarate/2-oxoacid ferredoxin oxidoreductase subunit alpha: Sulba_1169; 2-oxoglutarate/2-oxoacid ferredoxin oxidoreductase subunit beta: Sulba_1170; 2-oxoglutarate ferredoxin oxidoreductase subunit delta: Sulba_1168; 2-oxoglutarate ferredoxin oxidoreductase subunit gamma: Sulba_1171.
Step 7: Succinyl-CoA <=> Succinate. ATP + Succinate + CoA <=> ADP + Orthophosphate + Succinyl-CoA (R00405, EC 6.2.1.5). Catalysed by succinyl-CoA synthetase alpha subunit: Sulba_1166; succinyl-CoA synthetase beta subunit: Sulba_1165.
Step 8: Succinate <=> Fumarate. Quinone + Succinate <=> Hydroquinone + Fumarate (R02164, EC 1.3.5.1). Catalysed by succinate dehydrogenase flavoprotein subunit: Sulba_0440; succinate dehydrogenase iron-sulfur subunit: Sulba_0738; succinate dehydrogenase cytochrome b subunit: Sulba_0739, Sulba_1079; succinate dehydrogenase iron-sulfur subunit: Sulba_0441; succinate dehydrogenase subunit C: Sulba_0439.
Step 9: Fumarate <=> (S)-Malate. (S)-Malate <=> Fumarate + H2O (R01082, EC 4.2.1.2). Catalysed by fumarate hydratase subunit alpha: Sulba_1331; fumarate hydratase subunit beta: Sulba_1330; fumarate hydratase, class II: Sulba_1174.
Step 10: (S)-Malate => Oxaloacetate. (S)-Malate + NAD+ <=> Oxaloacetate + NADH + H+ (R00342, EC 1.1.1.37). Catalysed by malate dehydrogenase: Sulba_1164. Alternatively: (S)-Malate + Quinone <=> Oxaloacetate + Hydroquinone (R00361, EC 1.1.5.4). Catalysed by malate dehydrogenase (quinone): Sulba_0552.

## Further reactions
- Pyruvate <=> Acetyl-CoA. 2 Reduced ferredoxin + Acetyl-CoA + CO2 + 2 H+ <=> 2 Oxidized ferredoxin + Pyruvate + CoA (R01196, EC 1.2.7.1, 1.2.7.11). Catalysed by 2-oxoglutarate/2-oxoacid ferredoxin oxidoreductase subunit alpha: Sulba_1169; 2-oxoglutarate/2-oxoacid ferredoxin oxidoreductase subunit beta: Sulba_1170; pyruvate-ferredoxin/flavodoxin oxidoreductase: Sulba_2012.
- Oxaloacetate => Phosphoenolpyruvate. ATP + Oxaloacetate <=> ADP + Phosphoenolpyruvate + CO2 (R00341, EC 4.1.1.49). Catalysed by phosphoenolpyruvate carboxykinase (ATP): Sulba_0661.
- Pyruvate => Oxaloacetate. ATP + Pyruvate + HCO3- <=> ADP + Orthophosphate + Oxaloacetate (R00344, EC 6.4.1.1). Catalysed by pyruvate carboxylase subunit B: Sulba_0659.

## Compounds on the reference map, across all species
Pyruvate; Acetyl-CoA; 2-Oxoglutarate; Oxaloacetate; Succinate; Thiamin diphosphate; Phosphoenolpyruvate; Succinyl-CoA; Fumarate; (S)-Malate; Citrate; Isocitrate; cis-Aconitate; 2-(alpha-Hydroxyethyl)thiamine diphosphate; Oxalosuccinate; 3-Carboxy-1-hydroxypropyl-ThPP; Enzyme N6-(lipoyl)lysine; Enzyme N6-(dihydrolipoyl)lysine; [Dihydrolipoyllysine-residue succinyltransferase] S-succinyldihydrolipoyllysine; [Dihydrolipoyllysine-residue acetyltransferase] S-acetyldihydrolipoyllysine

## Modules complete in this genome
- Citrate cycle, first carbon oxidation, oxaloacetate => 2-oxoglutarate (M00010)
- Gluconeogenesis, oxaloacetate => fructose-6P (M00003)
- Pyruvate oxidation, pyruvate => acetyl-CoA (M00307)

## Related pathways
- Glycolysis / Gluconeogenesis; Ascorbate and aldarate metabolism; Fatty acid biosynthesis; Oxidative phosphorylation; Arginine biosynthesis; Alanine, aspartate and glutamate metabolism; Valine, leucine and isoleucine degradation; Tyrosine metabolism; D-Amino acid metabolism; Glyoxylate and dicarboxylate metabolism
